Lipid metabolism > fatty acid biosynthesis > endoplasmic reticulum-localized fatty acid elongase (FAE) system > very long chain fatty acid elongation > catalytic protein (CER2)
Sorghum bicolor, MapMan bin assignment (PLAZA 5.0)

Identifier: 5.1.6.2.1
Parent bin: Lipid metabolism > fatty acid biosynthesis > endoplasmic reticulum-localized fatty acid elongase (FAE) system > very long chain fatty acid elongation

Genes assigned to this bin (2):
- LOC8071181 (protein ECERIFERUM 26-like)
- LOC8063952 (protein ECERIFERUM 26-like)
